Organism: Ardenticatena maritima. Proteins placed by automatic annotation (unreviewed entries).

Other members. Genes: accC (ARMA_1740, A0A0M9UCW4), ARMA_0831 (A0A0N0RFD7)

Pathway: malonyl-CoA biosynthesis (lipid metabolism) in Ardenticatena maritima.
